7-cyano-7-deazaguanine biosynthesis in Acidithiobacillus ferrooxidans ATCC 23270

Class: Purine metabolism. Proteins placed by automatic annotation (unreviewed entries).

Member: 7-carboxy-7-deazaguanine synthase (EC 4.3.99.3). Genes: queE (AFE_0069, B7J3H0)
  6-carboxy-5,6,7,8-tetrahydropterin + H(+) = 7-carboxy-7-carbaguanine + NH4(+) [RHEA:27974]
Member: 7-cyano-7-deazaguanine synthase (EC 6.3.4.20). Genes: queC (AFE_0068, B7J3G9)
  7-carboxy-7-carbaguanine + NH4(+) + 2 ATP = 7-cyano-7-carbaguanine + 2 AMP + 2 diphosphate + 2 H(+) [RHEA:27982]
